L-arabinose degradation via L-ribulose in Hymenobacter polaris

Class: Carbohydrate degradation. Proteins placed by automatic annotation (unreviewed entries).

Sub-pathway: D-xylulose 5-phosphate from L-arabinose (bacterial route)
Step 1 of 3: L-arabinose isomerase (EC 5.3.1.4). Genes: araA (HHL22_15295, A0A7Y0AFT1)
  beta-L-arabinopyranose = L-ribulose [RHEA:14821]
Step 2 of 3: ribulokinase (EC 2.7.1.16). Genes: araB (HHL22_15285, A0A7Y0FNG8)
  L-ribulose + ATP = L-ribulose 5-phosphate + ADP + H(+) [RHEA:22072]
  D-ribulose + ATP = D-ribulose 5-phosphate + ADP + H(+) [RHEA:17601]
